Organism: Streptomyces pluripotens. Proteins placed by automatic annotation (unreviewed entries).

Member: beta-ketoacyl-[acyl-carrier-protein] synthase III (EC 2.3.1.180). Genes: fabH (LK07_03855, A0A221NTL5), fabH (LK07_09950, A0A221NXT3), fabH (LK07_29280, A0A221P618)
  malonyl-[ACP] + acetyl-CoA + H(+) = 3-oxobutanoyl-[ACP] + CO2 + CoA [RHEA:12080]
Member: 3-oxoacyl-[acyl-carrier-protein] reductase (EC 1.1.1.100). Genes: fabG (LK07_07075, A0A221NV92)
  a (3R)-hydroxyacyl-[ACP] + NADP(+) = a 3-oxoacyl-[ACP] + NADPH + H(+) [RHEA:17397]
Member: beta-ketoacyl-[acyl-carrier-protein] synthase I (EC 2.3.1.41); beta-ketoacyl-[acyl-carrier-protein] synthase II (EC 2.3.1.179). Genes: fabF (LK07_09960, A0A221NWH7)
  a fatty acyl-[ACP] + malonyl-[ACP] + H(+) = a 3-oxoacyl-[ACP] + holo-[ACP] + CO2 [RHEA:22836]
  (9Z)-hexadecenoyl-[ACP] + malonyl-[ACP] + H(+) = 3-oxo-(11Z)-octadecenoyl-[ACP] + holo-[ACP] + CO2 [RHEA:55040]
Other members. Genes: acpP (LK07_09955, A0A221NWY1)

Pathway: fatty acid biosynthesis (lipid metabolism) in Streptomyces pluripotens.
